# Solute transport > carrier-mediated transport > APC superfamily > NCS-2 family > purine transporter (AZG)

Organism: Tarenaya hassleriana
Source: MapMan bin assignment (PLAZA 5.0)

Genes assigned to this bin (2):
- THA.LOC104811606
- THA.LOC104816516

Identifier: 24.2.3.3.1
Parent bin: Solute transport > carrier-mediated transport > APC superfamily > NCS-2 family
